Organism: Bartonella ancashensis. Proteins placed by automatic annotation (unreviewed entries).

Member: L-erythrulose-1-phosphate isomerase (EC 5.3.1.33). Genes: tpiA (PU02_1131, A0A0M3T366)
  L-erythrulose 1-phosphate = D-erythrulose 4-phosphate [RHEA:49588]

Pathway: erythritol degradation (carbohydrate metabolism) in Bartonella ancashensis.
